Cellular respiration > glycolysis > methylglyoxal degradation > hydroxy-acyl-glutathione hydrolase (GLX2)
Zostera marina, MapMan bin assignment (PLAZA 5.0)

Identifier: 2.1.2.2
Parent bin: Cellular respiration > glycolysis > methylglyoxal degradation

Genes assigned to this bin (2):
- Zosma02g17320
- Zosma02g13850
